One subsystem of EMBL GEMs Psychroflexus tropicus DSM 15496, a genome-scale metabolic model of Psychroflexus tropicus DSM 15496: 4 reactions and 4 genes.
The model file names no subsystems; reactions are grouped by the subsystem or pathway that their identifiers have in BiGG, VMH, KEGG or MetaCyc, so a group may be only a fragment of its pathway.

1. Acetyl-CoA synthetase, EC 6.2.1.1
   Acetate + ATP + Coenzyme A → Acetyl-CoA + AMP + Diphosphate  (cytosol)
   Genes: WP_019039251.1

2. Sodium transport out via ABC system, EC 3.6.3.15, 3.6.3.7
   ATP [cytosol] + H2O [cytosol] + Sodium [cytosol] → ADP [cytosol] + H+ [cytosol] + Phosphate [cytosol] + Sodium [extracellular space]
   Genes: WP_019039080.1 and WP_019039081.1

3. Alcohol dehydrogenase  reverse rxn  acetaldehyde   ethanol, EC 1.1.1.71
   Acetaldehyde + H+ + Nicotinamide adenine dinucleotide - reduced → Ethanol + Nicotinamide adenine dinucleotide  (cytosol)
   Genes: WP_019038455.1

4. Alcohol dehydrogenase (ethanol), EC 1.1.1.71
   Ethanol + Nicotinamide adenine dinucleotide ⇌ Acetaldehyde + H+ + Nicotinamide adenine dinucleotide - reduced  (cytosol)
   Genes: WP_019038455.1

Genes: WP_019039251.1, WP_019038455.1, WP_019039080.1, WP_019039081.1

Subsystem: Pyruvate metabolism